# Tyrosine metabolism - Comamonas piscis
KEGG pathway cpis00350
Organism: Comamonas piscis (Prokaryotes > Bacteria > Betaproteobacteria > Comamonas)
Derived from the reference map by orthology, which does not show that the pathway is active here.
Only part of this genome's gene assignments is listed here.
Class: Metabolism > Amino acid metabolism

## Tyrosine degradation, tyrosine => homogentisate (module M00044, partly present)
1. L-Tyrosine <=> 3-(4-Hydroxyphenyl)pyruvate. L-Tyrosine + 2-Oxoglutarate <=> 3-(4-Hydroxyphenyl)pyruvate + L-Glutamate (R00734, EC 2.6.1.57). Catalysed by aromatic-amino-acid transaminase: HS961_14895.
2. 3-(4-Hydroxyphenyl)pyruvate => Homogentisate. Reaction R02521.
3. Homogentisate => 4-Maleylacetoacetate. Reaction R02519.
4. 4-Maleylacetoacetate <=> 4-Fumarylacetoacetate (R03181, EC 5.2.1.2). Catalysed by maleylacetoacetate isomerase: maiA (HS961_14165).
5. 4-Fumarylacetoacetate => Acetoacetate + Fumarate. Acetoacetate + Fumarate <=> 4-Fumarylacetoacetate + H2O (R01364, EC 3.7.1.2). Catalysed by fumarylacetoacetase: fahA (HS961_04455).
